MapMan bin: Redox homeostasis > thiol-based redox regulation > methionine sulfoxide reductase activities > methionine R-enantiomer sulfoxide reductase (MsrB)
Species: Davidia involucrata
Database: MapMan bin assignment (PLAZA 5.0)
Identifier: 10.4.4.2
Parent bin: Redox homeostasis > thiol-based redox regulation > methionine sulfoxide reductase activities

Genes assigned to this bin (3):
- Dinv13350
- Dinv08957
- Dinv38352
